Organism: Aquirhabdus parva. Proteins placed by automatic annotation (unreviewed entries).

Sub-pathway: GDP-alpha-D-mannose from alpha-D-mannose 1-phosphate (GTP route)
Step 1 of 1: mannose-1-phosphate guanylyltransferase (EC 2.7.7.13). Genes: HYN46_03230 (A0A345PB41)
  alpha-D-mannose 1-phosphate + GTP + H(+) = GDP-alpha-D-mannose + diphosphate [RHEA:15229]

Pathway: GDP-alpha-D-mannose biosynthesis (nucleotide-sugar biosynthesis) in Aquirhabdus parva.
